Organism: Spirodela polyrhiza
Source: MapMan bin assignment (MapMan store resource 545)

Genes assigned to this bin (1):
- spipo14g0017000

MapMan bin: External stimuli response > temperature > heat response > cytosolic chaperone (Hsp101)
Identifier: 26.4.2.3
Parent bin: External stimuli response > temperature > heat response
